# Cytoskeleton organisation > actin and tubulin folding > CCT chaperonin folding complex > subunit gamma (CCT3)

Organism: Lolium perenne
Source: MapMan bin assignment (PLAZA 5.0)

Genes assigned to this bin (1):
- V3.Lp_chr7_0.1G8734

Identifier: 20.3.1.3
Parent bin: Cytoskeleton organisation > actin and tubulin folding > CCT chaperonin folding complex
